Cobalamine/B12 biosynthesis in Denitratisoma oestradiolicum DSM 16959

Genome GCF_902813185.1 (Betaproteobacteria); 9 of 24 orthologous groups present.

- CobB, Cobyrinic acid a,c-diamide synthase (COG1797; EC 6.3.5.9;EC6.3.5.11): DENOEST_RS05635 (WP_145772306.1, 432 aa), DENOEST_RS11900 (WP_232096499.1, 435 aa)
- BtuR, ATP:corrinoid adenosyltransferase (COG2109; EC 2.5.1.17): DENOEST_RS05640 (WP_145772307.1, 205 aa), DENOEST_RS11905 (WP_145771273.1, 203 aa)
- PduO, Cob(II)alamin adenosyltransferase (COG2096; EC 2.5.1.17): DENOEST_RS13415 (WP_145771043.1, 185 aa)
- CobQ, Cobyric acid synthase (COG1492; EC 6.3.5.10): DENOEST_RS05690 (WP_183148213.1, 487 aa), DENOEST_RS15125 (WP_145771868.1, 484 aa)
- CbiB, Cobalamin biosynthesis protein CobD/CbiB (COG1270; EC 6.3.1.10): DENOEST_RS03420 (WP_232096429.1, 310 aa), DENOEST_RS05510 (WP_145772125.1, 311 aa), DENOEST_RS11885 (WP_145771270.1, 313 aa)
- CobU, Adenosyl cobinamide kinase/adenosyl cobinamide phosphate guanylyltransferase (COG2087; EC 2.7.7.62;EC 2.7.1.156): DENOEST_RS02770 (WP_197970497.1, 198 aa)
- CobS, Cobalamin synthase CobS (adenosylcobinamide-GDP ribazoletransferase) (COG0368; EC 2.7.8.26): DENOEST_RS02775 (WP_145769890.1, 255 aa)
- SirB, Sirohydrochlorin ferrochelatase (COG2138; EC 4.99.1.3): DENOEST_RS04070 (WP_145771613.1, 121 aa)
- CobT, NaMN:DMB phosphoribosyltransferase (COG2038; EC 2.4.2.21): DENOEST_RS03090 (WP_145769949.1, 350 aa), DENOEST_RS05505 (WP_145772126.1, 351 aa)
Not found in this genome: CysG (COG0007), CobF (COG2243), CobJ (COG1010), CobM (COG2875), CobK (COG2099), CobL (COG2241), CobL (COG2242), CobH (COG2082), CobN (COG1429), CobT2 (COG4547), CobY (COG2266), CbiK (COG4822), CbiG (COG2073), CbiD (COG1903), CbiZ (COG1865)
